# Vitamin B6 metabolism - Verrucomicrobium sp. GAS474
KEGG pathway veg00750
Organism: Verrucomicrobium sp. GAS474 (Prokaryotes > Bacteria > Verrucomicrobiota > Verrucomicrobium)
Genes are placed on KEGG's reference pathway by orthology. The organism may not use every step.
Class: Metabolism > Metabolism of cofactors and vitamins

Pyridoxal phosphate biosynthesis, erythrose-4P => pyridoxal-P (module M00124, partly present)
Step 1: D-Erythrose 4-phosphate <=> 4-Phospho-D-erythronate. Reaction R01825. No gene is listed for this step.
Step 2: 4-Phospho-D-erythronate <=> 2-Oxo-3-hydroxy-4-phosphobutanoate. Reaction R04210. No gene is listed for this step.
Step 3: 2-Oxo-3-hydroxy-4-phosphobutanoate <=> O-Phospho-4-hydroxy-L-threonine. Reaction R05085. No gene is listed for this step.
Step 4: O-Phospho-4-hydroxy-L-threonine => 2-Amino-3-oxo-4-phosphonooxybutyrate. O-Phospho-4-hydroxy-L-threonine + NAD+ <=> 2-Amino-3-oxo-4-phosphonooxybutyrate + NADH + H+ (R05681, EC 1.1.1.262). Catalysed by 4-hydroxythreonine-4-phosphate dehydrogenase: SAMN05444156_1347.
Step 5: 2-Amino-3-oxo-4-phosphonooxybutyrate => 3-Amino-2-oxopropyl phosphate. 2-Amino-3-oxo-4-phosphonooxybutyrate <=> 3-Amino-2-oxopropyl phosphate + CO2 (R07406, EC 1.1.1.262). Catalysed by 4-hydroxythreonine-4-phosphate dehydrogenase: SAMN05444156_1347.
Step 6: 3-Amino-2-oxopropyl phosphate => Pyridoxine phosphate. 3-Amino-2-oxopropyl phosphate + 1-Deoxy-D-xylulose 5-phosphate <=> Pyridoxine phosphate + Orthophosphate + 2 H2O (R05838, EC 2.6.99.2). Catalysed by pyridoxine 5-phosphate synthase: SAMN05444156_2634.
Step 7: Pyridoxine phosphate => Pyridoxal phosphate. Pyridoxine phosphate + Oxygen <=> Hydrogen peroxide + Pyridoxal phosphate (R00278, EC 1.4.3.5). Catalysed by pyridoxamine 5'-phosphate oxidase: SAMN05444156_0387.

Further reactions
O-Phospho-4-hydroxy-L-threonine => 4-Hydroxy-L-threonine. O-Phospho-4-hydroxy-L-threonine + H2O <=> 4-Hydroxy-L-threonine + Orthophosphate (R05086, EC 4.2.3.1). Catalysed by threonine synthase: SAMN05444156_1917, SAMN05444156_2553.
Pyridoxine <=> Pyridoxal. Pyridoxine + NADP+ <=> Pyridoxal + NADPH + H+ (R01708, EC 1.1.1.65). Catalysed by pyridoxine 4-dehydrogenase: SAMN05444156_0485.
Pyridoxine <=> Pyridoxal. Pyridoxine + Oxygen <=> Pyridoxal + Hydrogen peroxide (R01711, EC 1.4.3.5). Catalysed by pyridoxamine 5'-phosphate oxidase: SAMN05444156_0387.
Pyridoxamine phosphate => Pyridoxal phosphate. Pyridoxamine phosphate + H2O + Oxygen <=> Pyridoxal phosphate + Ammonia + Hydrogen peroxide (R00277, EC 1.4.3.5). Catalysed by pyridoxamine 5'-phosphate oxidase: SAMN05444156_0387.
Pyridoxamine <=> Pyridoxal. Pyridoxamine + H2O + Oxygen <=> Pyridoxal + Ammonia + Hydrogen peroxide (R01710, EC 1.4.3.5). Catalysed by pyridoxamine 5'-phosphate oxidase: SAMN05444156_0387.
